Organism: Celeribacter neptunius. Proteins placed by automatic annotation (unreviewed entries).

Sub-pathway: (S)-dihydroorotate from bicarbonate
Step 1 of 3: carbamoyl-phosphate synthase (glutamine-hydrolyzing) (EC 6.3.5.5); glutaminase (EC 3.5.1.2). Genes: carA (SAMN04487991_1561, A0A1I3P4M3)
  hydrogencarbonate + L-glutamine + 2 ATP + H2O = carbamoyl phosphate + L-glutamate + 2 ADP + phosphate + 2 H(+) [RHEA:18633]
  L-glutamine + H2O = L-glutamate + NH4(+) [RHEA:15889]
Step 1 of 3: carbamoyl-phosphate synthase (glutamine-hydrolyzing) (EC 6.3.5.5); carbamoyl-phosphate synthase (ammonia) (EC 6.3.4.16). Genes: carB (SAMN04487991_3589, A0A1I3W5F1)
  hydrogencarbonate + L-glutamine + 2 ATP + H2O = carbamoyl phosphate + L-glutamate + 2 ADP + phosphate + 2 H(+) [RHEA:18633]
  hydrogencarbonate + NH4(+) + 2 ATP = carbamoyl phosphate + 2 ADP + phosphate + 2 H(+) [RHEA:18029]
Step 2 of 3: aspartate carbamoyltransferase (EC 2.1.3.2). Genes: pyrB (SAMN04487991_3084, A0A1I3UMD6)
  carbamoyl phosphate + L-aspartate = N-carbamoyl-L-aspartate + phosphate + H(+) [RHEA:20013]
Step 3 of 3: dihydroorotase (EC 3.5.2.3). Genes: pyrC (SAMN04487991_0336, A0A1I3JFS9)
  (S)-dihydroorotate + H2O = N-carbamoyl-L-aspartate + H(+) [RHEA:24296]

Sub-pathway: orotate from (S)-dihydroorotate (quinone route)
Step 1 of 1: dihydroorotate dehydrogenase (quinone) (EC 1.3.5.2). Genes: SAMN04487991_3655 (A0A1I3WDQ1)
  (S)-dihydroorotate + a quinone = orotate + a quinol [RHEA:30187]

Sub-pathway: UMP from orotate
Step 1 of 2: orotate phosphoribosyltransferase (EC 2.4.2.10). Genes: pyrE (SAMN04487991_0335, A0A1I3JF20), pyrE (SAMN04487991_1459, A0A1I3NS65)
  orotidine 5'-phosphate + diphosphate = orotate + 5-phospho-alpha-D-ribose 1-diphosphate [RHEA:10380]
Step 2 of 2: orotidine-5'-phosphate decarboxylase (EC 4.1.1.23). Genes: pyrF (SAMN04487991_2235, A0A1I3RZB3)
  orotidine 5'-phosphate + H(+) = UMP + CO2 [RHEA:11596]

Not placed at a step:
Member. Genes: pyrD (SAMN04487991_1457, A0A1I3NS22)
  (S)-dihydroorotate + A = orotate + AH2 [RHEA:18073]

Pathway: UMP biosynthesis via de novo pathway (pyrimidine metabolism) in Celeribacter neptunius.
